S-adenosylmethioninamine biosynthesis in Pelusios castaneus

Class: Amine and polyamine biosynthesis. Proteins placed by automatic annotation (unreviewed entries).

Sub-pathway: S-adenosylmethioninamine from S-adenosyl-L-methionine
Step 1 of 1: adenosylmethionine decarboxylase (EC 4.1.1.50). Genes: ENSPCEG00000016115.1 (A0A8C8SIZ6)
  S-adenosyl-L-methionine + H(+) = S-adenosyl 3-(methylsulfanyl)propylamine + CO2 [RHEA:15981]
